Photosystem I in Thermoanaerobacterium thermosaccharolyticum M0795

Genome GCF_000328545.1 (Clostridia); 1 of 17 orthologous groups present.

- Ycf3, Photosystem I assembly protein Ycf3, contains TPR repeats (COG5713): THETHE_RS10760 (WP_015312261.1, 438 aa)
Not found in this genome: PsaA (COG5701), PsaB (COG5702), PsaC (COG5703), PsaD (COG5704), PsaE (COG5705), PsaF (COG5706), PsaI (COG5707), PsaJ (COG5708), PsaK (COG5709), PsaL (COG5710), PsaM (COG5711), Ycf4 (COG5712), Ycf37 (COG5714), Ycf33 (COG5715), LHCA5 (COG5743), PsaX (COG5745)
